Organism: Candida maltosa Xu316. Proteins placed by automatic annotation (unreviewed entries).

Member: 2-methoxy-6-polyprenyl-1,4-benzoquinol methylase (EC 2.1.1.201). Genes: COQ5 (G210_2074, M3JEI4)
  a 2-methoxy-6-(all-trans-polyprenyl)benzene-1,4-diol + S-adenosyl-L-methionine = a 5-methoxy-2-methyl-3-(all-trans-polyprenyl)benzene-1,4-diol + S-adenosyl-L-homocysteine + H(+) [RHEA:28286]
Member: 3-demethoxyubiquinol 3-hydroxylase (EC 1.14.99.60). Genes: COQ7 (G210_3349, M3HGK4)
  a 5-methoxy-2-methyl-3-(all-trans-polyprenyl)benzene-1,4-diol + AH2 + O2 = a 3-demethylubiquinol + A + H2O [RHEA:50908]
Member: 4-hydroxy-3-methoxy-5-polyprenylbenzoate decarboxylase (EC 4.1.1.130). Genes: COQ4 (G210_2852, M3JVE0)
  a 4-hydroxy-3-methoxy-5-(all-trans-polyprenyl)benzoate + H(+) = a 2-methoxy-6-(all-trans-polyprenyl)phenol + CO2 [RHEA:81179]
Member: 2-methoxy-6-polyprenylphenol 4-hydroxylase (EC 1.14.15.46); 4-hydroxy-3-polyprenylbenzoate 5-hydroxylase (EC 1.14.15.45). Genes: COQ6 (G210_2877, M3HHQ7)
  a 2-methoxy-6-(all-trans-polyprenyl)phenol + 2 reduced [2Fe-2S]-[ferredoxin] + O2 + 2 H(+) = a 2-methoxy-6-(all-trans-polyprenyl)benzene-1,4-diol + 2 oxidized [2Fe-2S]-[ferredoxin] + H2O [RHEA:81183]
  a 4-hydroxy-3-(all-trans-polyprenyl)benzoate + 2 reduced [2Fe-2S]-[ferredoxin] + O2 + 2 H(+) = a 3,4-dihydroxy-5-(all-trans-polyprenyl)benzoate + 2 oxidized [2Fe-2S]-[ferredoxin] + H2O [RHEA:81195]
Other members. Genes: G210_0016 (M3HP67)

Pathway: ubiquinone biosynthesis (cofactor biosynthesis) in Candida maltosa Xu316.
